# Cellular respiration > oxidative phosphorylation > NADH dehydrogenase complex > non-core modules > alpha subcomplex > component NDUFA7

Organism: Hordeum vulgare
Source: MapMan bin assignment (PLAZA 5.0)

Genes assigned to this bin (1):
- Horvu_MOREX_3H01G444900

Identifier: 2.4.1.4.1.6
Parent bin: Cellular respiration > oxidative phosphorylation > NADH dehydrogenase complex > non-core modules > alpha subcomplex
